One subsystem of AGORA2 Pseudomonas mendocina EGD AQ5, a genome-scale metabolic model of Pseudomonas mendocina EGD AQ5, version 2.01: 9 reactions and 8 genes.
Reactions are grouped by the subsystem they have in other AGORA2 strains.

1. 4-amino-5-hydroxymethyl-2-methylpyrimidine synthetase
   5-amino-1-(5-phospho-D-ribosyl)imidazole + H2O -> 4-Amino-5-hydroxymethyl-2-methylpyrimidine + glycolaldehyde + 0.5 O2 + phosphate  (cytoplasm)
   Genes: O203_RS28700
   MetaNetX MNXR80464

2. hydroxymethylpyrimidine kinase (ATP), EC 2.7.1.49
   4-Amino-5-hydroxymethyl-2-methylpyrimidine + ATP -> 4-Amino-2-methyl-5-phosphomethylpyrimidine + ADP + H+  (cytoplasm)
   Genes: O203_RS40075
   MetaNetX MNXR2985

3. phosphomethylpyrimidine kinase, EC 2.7.4.7
   4-Amino-2-methyl-5-phosphomethylpyrimidine + ATP -> 2-Methyl-4-amino-5-hydroxymethylpyrimidine diphosphate + ADP  (cytoplasm)
   Genes: O203_RS40075
   MetaNetX MNXR69768

4. thiamine-phosphate diphosphorylase, EC 2.5.1.3
   2-Methyl-4-amino-5-hydroxymethylpyrimidine diphosphate + 4-Methyl-5-(2-phosphoethyl)-thiazole + H+ -> Diphosphate + Thiamin monophosphate  (cytoplasm)
   Genes: O203_RS40080
   MetaNetX MNXR55960

5. thiamine-phosphate kinase, EC 2.7.4.16
   ATP + Thiamin monophosphate -> ADP + Thiamine diphosphate  (cytoplasm)
   Genes: O203_RS40660

6. 4-amino-2-methyl-5-phosphomethylpyrimidine synthetase
   5-amino-1-(5-phospho-D-ribosyl)imidazole + H2O + NAD+ -> 4-Amino-2-methyl-5-phosphomethylpyrimidine + 2 Formate + 3 H+ + NADH  (cytoplasm)
   MetaNetX MNXR68362

7. Glycine oxidase, EC 1.4.3.19
   Glycine + O2 -> Hydrogen peroxide + Iminoglycine  (cytoplasm)
   Genes: O203_RS30655
   MetaNetX MNXR94114

8. Glycine oxidase, EC 1.4.3.19, 1.4.3.3
   Glycine + H2O + O2 -> glyoxylate + Hydrogen peroxide + Ammonium  (cytoplasm)
   Genes: O203_RS30655

9. thiazole phosphate synthesis
   ATP + L-cysteine + 1-deoxy-D-xylulose 5-phosphate + L-tyrosine -> 4-Hydroxy-benzyl alcohol + 4-Methyl-5-(2-phosphoethyl)-thiazole + L-alanine + AMP + CO2 + H2O + H+ + Diphosphate  (cytoplasm)
   Genes: unknown genes and O203_RS46265 and O203_RS46260 and unknown gene and O203_RS33875
   MetaNetX MNXR69971

Subsystem: Thiamine metabolism